# RNA processing > messenger ribonucleoparticle (mRNP) export > mRNP remodeling

Organism: Saccharum spontaneum
Source: MapMan bin assignment (PLAZA 5.0)

RNA processing > messenger ribonucleoparticle (mRNP) export > mRNP remodeling > ATP-dependent helicase (DBP5/LOS4) (1):
Sspon.01G0003180-1A

RNA processing > messenger ribonucleoparticle (mRNP) export > mRNP remodeling > LOS4 helicase-regulatory factor (GLE1) (4):
Sspon.01G0048260-1B, Sspon.01G0049810-1B, Sspon.03G0006800-1A, Sspon.03G0006800-2D

RNA processing > messenger ribonucleoparticle (mRNP) export > mRNP remodeling > regulatory factor (LNO1) (4):
Sspon.02G0046390-1C Sspon.02G0000830-2D Sspon.02G0055370-1D Sspon.02G0000830-1A

Identifier: 16.10.3
Parent bin: RNA processing > messenger ribonucleoparticle (mRNP) export
Child terms with annotated genes: RNA processing > messenger ribonucleoparticle (mRNP) export > mRNP remodeling > ATP-dependent helicase (DBP5/LOS4) (1); RNA processing > messenger ribonucleoparticle (mRNP) export > mRNP remodeling > LOS4 helicase-regulatory factor (GLE1) (4); RNA processing > messenger ribonucleoparticle (mRNP) export > mRNP remodeling > regulatory factor (LNO1) (4)
